Vesicle trafficking > ER export trafficking > Coat protein II (COPII) coatomer machinery > coat protein complex > scaffolding component Sec13
Digitaria exilis, MapMan bin assignment (PLAZA 5.0)

Identifier: 22.1.1.1.1
Parent bin: Vesicle trafficking > ER export trafficking > Coat protein II (COPII) coatomer machinery > coat protein complex

Genes assigned to this bin (2):
- Dexi5A01G0001860
- Dexi5B01G0001900
